MAPK signaling pathway - fly - Capra hircus (goat)
KEGG pathway chx04013
Organism: Capra hircus (goat) (Eukaryotes > Animals > Mammals > Artiodactyla)
Projected from a reference pathway through KEGG orthologs, so not all of it need apply to this organism.
Class: Environmental Information Processing > Signal transduction

The mitogen-activated protein kinase (MAPK) signaling cascades that are highly conserved from yeast to mammals use protein phosphorylation to convey signals intracellularly, and play a crucial role in mitosis, apoptosis, motility and metabolism. In fruit fly, three major classes of MAPK pathways have been distinguished with little or no redundancy, including extracellular signal-regulated kinase (ERK) / Rolled, c-Jun N-terminal kinase (JNK) / Bsk, and p38 kinase. Signals from growth factors or mitogens are dominantly transduced by the ERK pathway, whereas the JNK and p38 pathways are activated mostly by environmental stresses. The MAPK signaling cascades are typically linked to regulation of gene expression, because transcription factors are often the targets of regulatory phosphorylation events.

## Interactions and regulation (reference wiring, genes placed by orthology)
EGFR activates SHC1.
SHC1 activates SOS2/SOS1.
SOS2/SOS1 activates KRAS.
KRAS activates BRAF.
BRAF binds YWHAB/YWHAZ/YWHAQ.
BRAF phosphorylates MAP2K1.
MAP2K1 phosphorylates MAPK1/MAPK3.
MAPK1/MAPK3 inhibits CIC, TLE4 group (TLE4, TLE3, TLE6, TLE2, 102170232 [GRO]) and ETV6 by phosphorylation.
MAPK1/MAPK3 phosphorylates ETS1.
ETS1 induces expression of PROX1.
TLE4 group represses expression of NR2E1.
CIC represses expression of NR2E1.
ETV6 represses expression of PROX1.
RASA1 inhibits KRAS.
ROS1 activates GRB2 and PTPN11/102169118 [PTPN11].
GRB2 activates SOS2/SOS1.
PTPN11/102169118 [PTPN11] activates GRB2.
SPRY2 inhibits GRB2.
SPRY2 activates RASA3.
RASA3 inhibits KRAS.
PPP2CA/PPP2CB/108637886 [PPP2C] dephosphorylates KSR2 and BRAF.
KSR2 binds YWHAB/YWHAZ/YWHAQ.
CNKSR2 activates BRAF.
CNKSR2 binds SAMD12/SAMD10.
IPO7 activates MAPK1/MAPK3.
XPO1 inhibits ETV6.
SIAH1 group (SIAH1, 102180219 [SIAH1], 108634445 [SIAH1], 108634455 [SIAH1]) binds TBL1XR1/TBL1X.
SIAH1 group activates UBE2D1 group (UBE2D1, UBE2D4, UBE2D2, UBE2D3).
FRK phosphorylates DOK2.
SRC phosphorylates DOK2.
TEC phosphorylates DOK2.
RREB1 inhibits JUN.
JUN induces expression of BMP4, PFN4 group (PFN4, PFN1, PFN3, PFN2, 102170746 [PFN], 102176115 [PFN]) and DUSP10.
DUSP10 inhibits MAPK8/MAPK9/MAPK10 by dephosphorylation.
MAPK8/MAPK9/MAPK10 phosphorylates JUN.
MAPK8/MAPK9/MAPK10 inhibits ETV6 by phosphorylation.
ETV6 represses expression of BMP4, PFN4 group and DUSP10.
RAC1 activates TNIK and MAP3K9.
TNIK phosphorylates MAP3K9 and MAP3K7.
TNIK binds TRAF6.
TRAF6 binds MAP3K7.
MAP3K7 phosphorylates MAP2K7 and MAP2K4.
MAP2K4 phosphorylates MAPK8/MAPK9/MAPK10.
MAP2K7 phosphorylates MAPK8/MAPK9/MAPK10.
MAP3K9 phosphorylates MAP2K7.
PPM1B inhibits MAP3K9 and MAP3K7 by dephosphorylation.
STRN3/STRN4/STRN binds MAPK8/MAPK9/MAPK10, MAP2K7 and JUN.
CYLD activates TRAF6.
TAB2 binds TRAF6 and MAP3K7.
MAP3K4 phosphorylates MAP2K3.
MAP2K3 phosphorylates MAPK13 group (MAPK13, MAPK12, MAPK11, MAPK14).
MAPK13 group phosphorylates ATF2 and MEF2A.
MAPK13 group indirectly induces expression of TBX2.
ATF2 induces expression of DUOX1/DUOX2.
MEF2A induces expression of SOD2.
MAP3K5 phosphorylates MAP2K3.
MAP3K7 phosphorylates MAP2K3.
MAP3K9 phosphorylates MAP2K3.
BMP4 activates BMPR1B.
BMPR1B acts indirectly on MAPK13 group.

## Genes
ETS1 (100860919): protein C-ets-1 [K02678]
SOS2 (102184154): son of sevenless homolog 2 [K03099]
SOS1 (102185660): son of sevenless homolog 1 isoform X1 [K03099]
TRAF6 (102172830): TNF receptor-associated factor 6 isoform X1 [K03175; EC 2.3.2.27]
ETV6 (102178336): transcription factor ETV6 isoform X1 [K03211]
RASA1 (102170782): Ras GTPase-activating protein 1 [K04352]
EGFR (102172767): epidermal growth factor receptor [K04361; EC 2.7.10.1]
GRB2 (102170356): growth factor receptor-bound protein 2 [K04364]
BRAF (102174360): serine/threonine-protein kinase B-raf isoform X1 [K04365; EC 2.7.11.1]
MAP2K1 (102190520): dual specificity mitogen-activated protein kinase kinase 1 isoform X4 [K04368; EC 2.7.12.2]
MAPK1 (102186040): mitogen-activated protein kinase 1 [K04371; EC 2.7.11.24]
MAPK3 (102188824): mitogen-activated protein kinase 3 [K04371; EC 2.7.11.24]
PPP2CA (102175016): serine/threonine-protein phosphatase 2A catalytic subunit alpha isoform [K04382; EC 3.1.3.16]
PPP2CB (102182013): serine/threonine-protein phosphatase 2A catalytic subunit beta isoform [K04382; EC 3.1.3.16]
108637886: serine/threonine-protein phosphatase 2A catalytic subunit beta isoform [K04382; EC 3.1.3.16]
RAC1 (102173438): ras-related C3 botulinum toxin substrate 1 isoform X1 [K04392]
TAB2 (102187405): TGF-beta-activated kinase 1 and MAP3K7-binding protein 2 [K04404]
MAP3K9 (102180599): mitogen-activated protein kinase kinase kinase 9 isoform X1 [K04417; EC 2.7.11.25]
MAP3K5 (102172156): mitogen-activated protein kinase kinase kinase 5 [K04426; EC 2.7.11.25]
MAP3K7 (102172719): mitogen-activated protein kinase kinase kinase 7 isoform X2 [K04427; EC 2.7.11.25]
MAP3K4 (102172543): mitogen-activated protein kinase kinase kinase 4 isoform X1 [K04428; EC 2.7.11.25]
MAP2K4 (102175799): dual specificity mitogen-activated protein kinase kinase 4 isoform X1 [K04430; EC 2.7.12.2]
MAP2K7 (102173178): dual specificity mitogen-activated protein kinase kinase 7 isoform X1 [K04431; EC 2.7.12.2]
MAP2K3 (102173967): dual specificity mitogen-activated protein kinase kinase 3 [K04432; EC 2.7.12.2]
MAPK8 (100861087): mitogen-activated protein kinase 8 isoform X1 [K04440; EC 2.7.11.24]
MAPK9 (102170408): mitogen-activated protein kinase 9 isoform X1 [K04440; EC 2.7.11.24]
MAPK10 (102182774): mitogen-activated protein kinase 10 isoform X1 [K04440; EC 2.7.11.24]
MAPK13 (100860996): mitogen-activated protein kinase 13 [K04441; EC 2.7.11.24]
MAPK12 (102180926): mitogen-activated protein kinase 12 isoform X1 [K04441; EC 2.7.11.24]
MAPK11 (102184510): mitogen-activated protein kinase 11 isoform X1 [K04441; EC 2.7.11.24]
MAPK14 (102189174): mitogen-activated protein kinase 14 isoform X1 [K04441; EC 2.7.11.24]
JUN (102185423): transcription factor AP-1 [K04448]
ATF2 (102180634): LOW QUALITY PROTEIN: cyclic AMP-dependent transcription factor ATF-2 [K04450]
PPM1B (102189871): protein phosphatase 1B isoform X1 [K04461; EC 3.1.3.16]
102170232: transducin-like enhancer protein 1 isoform X1 [K04497]
TLE4 (102171243): transducin-like enhancer protein 4 isoform X1 [K04497]
TLE3 (102174743): transducin-like enhancer protein 3 isoform X1 [K04497]
TLE6 (102177885): transducin-like enhancer protein 6 isoform X1 [K04497]
TLE2 (102180032): transducin-like enhancer protein 2 isoform X1 [K04497]
SIAH1 (102176068): E3 ubiquitin-protein ligase SIAH1 isoform X1 [K04506; EC 2.3.2.27]
102180219: E3 ubiquitin-protein ligase SIAH1-like [K04506; EC 2.3.2.27]
108634445: E3 ubiquitin-protein ligase SIAH1-like [K04506; EC 2.3.2.27]
108634455: E3 ubiquitin-protein ligase SIAH1-like [K04506; EC 2.3.2.27]
TBL1XR1 (102170182): F-box-like/WD repeat-containing protein TBL1XR1 [K04508]
TBL1X (102189748): F-box-like/WD repeat-containing protein TBL1X [K04508]
SOD2 (100860856): superoxide dismutase [Mn], mitochondrial [K04564; EC 1.15.1.1]
BMP4 (100860789): bone morphogenetic protein 4 precursor [K04662]
ROS1 (102171244): LOW QUALITY PROTEIN: proto-oncogene tyrosine-protein kinase ROS [K05088; EC 2.7.10.1]
SRC (102182890): proto-oncogene tyrosine-protein kinase Src isoform X1 [K05704; EC 2.7.10.2]
102170746: profilin-2 [K05759]
PFN4 (102171251): profilin-4 [K05759]
PFN1 (102175326): profilin-1 [K05759]
102176115: profilin-2-like [K05759]
PFN3 (102178723): profilin-3 [K05759]
PFN2 (102183109): profilin-2 isoform X1 [K05759]
SHC1 (102170926): SHC-transforming protein 1 isoform X1 [K06279]
UBE2D1 (100861089): ubiquitin-conjugating enzyme E2 D1 [K06689; EC 2.3.2.23]
UBE2D4 (102168669): ubiquitin-conjugating enzyme E2 D4 isoform X1 [K06689; EC 2.3.2.23]
UBE2D2 (102171866): ubiquitin-conjugating enzyme E2 D2 [K06689; EC 2.3.2.23]
UBE2D3 (102174917): ubiquitin-conjugating enzyme E2 D3 isoform X1 [K06689; EC 2.3.2.23]
102169118: tyrosine-protein phosphatase non-receptor type 11 [K07293; EC 3.1.3.48]
PTPN11 (102177271): tyrosine-protein phosphatase non-receptor type 11 isoform X1 [K07293; EC 3.1.3.48]
TEC (102188484): tyrosine-protein kinase Tec isoform X1 [K07364; EC 2.7.10.2]
KRAS (102172519): GTPase KRas isoform X1 [K07827]
NR2E1 (102179852): nuclear receptor subfamily 2 group E member 1 [K08545]
CYLD (102179035): ubiquitin carboxyl-terminal hydrolase CYLD isoform X1 [K08601; EC 3.4.19.12]
TNIK (102174699): TRAF2 and NCK-interacting protein kinase isoform X2 [K08840; EC 2.7.11.1]
FRK (102176125): tyrosine-protein kinase FRK [K08892; EC 2.7.10.2]
MEF2A (102180703): myocyte-specific enhancer factor 2A [K09260]
TBX2 (102190545): T-box transcription factor TBX2 isoform X1 [K10176]
RASA3 (102177991): Ras GTPase-activating protein 3 [K12380]
DUOX1 (102179569): dual oxidase 1 [K13411; EC 1.6.3.1, 1.11.1.-]
DUOX2 (106502554): dual oxidase 2 isoform X1 [K13411; EC 1.6.3.1, 1.11.1.-]
BMPR1B (100861211): bone morphogenetic protein receptor type-1B [K13578; EC 2.7.11.30]
XPO1 (102171795): exportin-1 isoform X1 [K14290]
YWHAB (102172459): 14-3-3 protein beta/alpha [K16197]
YWHAZ (102175223): 14-3-3 protein zeta/delta [K16197]
YWHAQ (102186877): 14-3-3 protein theta [K16197]
SPRY2 (102188779): protein sprouty homolog 2 [K17383]
CNKSR2 (102191224): connector enhancer of kinase suppressor of ras 2 isoform X1 [K17536]
STRN3 (102174880): striatin-3 isoform X1 [K17608]
STRN4 (102176256): striatin-4 isoform X1 [K17608]
STRN (102183968): striatin isoform X1 [K17608]
KSR2 (102183258): kinase suppressor of Ras 2 [K18529; EC 2.7.11.1]
RREB1 (102175913): LOW QUALITY PROTEIN: ras-responsive element-binding protein 1 [K20210]
PROX1 (102180144): prospero homeobox protein 1 isoform X1 [K20211]
DUSP10 (102179404): dual specificity protein phosphatase 10 [K20216; EC 3.1.3.16, 3.1.3.48]
IPO7 (102180866): importin-7 [K20223]
CIC (102177917): protein capicua homolog isoform X1 [K20225]
DOK2 (102168348): docking protein 2 [K20234]
SAMD12 (102182326): sterile alpha motif domain-containing protein 10/12 [K28209]
SAMD10 (102189598): sterile alpha motif domain-containing protein 10/12 [K28209]
